# beta-Lactam resistance - Tropicibacter oceani
KEGG pathway try01501
Organism: Tropicibacter oceani (Prokaryotes > Bacteria > Alphaproteobacteria > Tropicibacter)
The steps and any description are KEGG's general ones. This genome's genes are matched to them by orthology.
Class: Human Diseases > Drug resistance: antimicrobial

[Interactions and regulation (reference wiring, genes placed by orthology)]
* QF118_05465 [ompU] activates beta-Lactam antibiotics.
* beta-Lactam antibiotics inhibits QF118_12205 [mrcA], mrdA, QF118_15710 [ftsI] and the complex of QF118_00970 [acrB]/QF118_04095 [acrB] + QF118_00975 [acrA]/QF118_04100 [acrA] + QF118_01355 [tolC].

[Genes]
* QF118_05465: porin [K08720]
* QF118_12455: glycoside hydrolase family 3 N-terminal domain-containing protein [K01207; EC 3.2.1.52]
* QF118_00975: efflux RND transporter periplasmic adaptor subunit [K03585]
* QF118_04100: efflux RND transporter periplasmic adaptor subunit [K03585]
* QF118_00970: efflux RND transporter permease subunit [K18138]
* QF118_04095: efflux RND transporter permease subunit [K18138]
* QF118_01355: TolC family outer membrane protein [K12340]
* QF118_12205: PBP1A family penicillin-binding protein [K05366; EC 2.4.99.28, 3.4.16.4]
* mrdA (QF118_18520): penicillin-binding protein 2 [K05515; EC 3.4.16.4]
* QF118_15710: penicillin-binding protein 2 [K03587; EC 3.4.16.4]
